One subsystem of 16bestgem Ectocarpus fasciculatus MALE, a genome-scale metabolic model of Ectocarpus fasciculatus: 7 reactions and 50 genes.

1. Acetyl-CoA:acetyl-CoA C-acetyltransferase
   2 acetyl-CoA <-> acetoacetyl-CoA + coenzyme A  (cytosol)
   Genes: (E_fasciculatus_M_contig8_17513_1) or (E_fasciculatus_M_contig2_6427_1) or (E_fasciculatus_M_contig123_2286_1) or (E_fasciculatus_M_contig171_5097_1) or (E_fasciculatus_M_contig253_8487_1) or (E_fasciculatus_M_contig237_7919_1) or (E_fasciculatus_M_contig413_12780_1)

2. (S)-3-Hydroxybutanoyl-CoA:NAD+ oxidoreductase
   (S)-3-hydroxybutanoyl-CoA + NAD+ <-> acetoacetyl-CoA + NADH + H+  (cytosol)
   Genes: (E_fasciculatus_M_contig253_8487_1) or (E_fasciculatus_M_contig106_1095_1) or (E_fasciculatus_M_contig123_2286_1) or (E_fasciculatus_M_contig30_10196_1) or (E_fasciculatus_M_contig153_4142_1 and E_fasciculatus_M_contig32_10662_1) or (E_fasciculatus_M_contig4_12407_1) or (E_fasciculatus_M_contig7_16531_1) or (E_fasciculatus_M_contig2_6375_1) or (E_fasciculatus_M_contig212_7134_1)

3. (R)-2-Methyl-3-oxopropanoyl-CoA CoA-carbonylmutase
   (R)-methylmalonyl-CoA <-> succinyl-CoA  (cytosol)
   Genes: (E_fasciculatus_M_contig216_7213_1) or (E_fasciculatus_M_contig7_16500_1) or (E_fasciculatus_M_contig6_15437_1) or (E_fasciculatus_M_contig18_5418_1) or (E_fasciculatus_M_contig141_3480_1) or (E_fasciculatus_M_contig312_10559_1) or (E_fasciculatus_M_contig4_12148_1) or (E_fasciculatus_M_contig2_6468_1) or (E_fasciculatus_M_contig192_6035_1)

4. Propanoyl-CoA:carbon-dioxide ligase (ADP-forming)
   ATP + propanoyl-CoA + hydrogencarbonate <-> H+ + (S)-methylmalonyl-CoA + phosphate + ADP  (cytosol)
   Genes: (E_fasciculatus_M_contig53_14460_1) or (E_fasciculatus_M_contig161_4591_1) or (E_fasciculatus_M_contig80_17781_1) or (E_fasciculatus_M_contig13_2594_1) or (E_fasciculatus_M_contig43_12987_1) or (E_fasciculatus_M_contig84_18052_1) or (E_fasciculatus_M_contig255_8532_1) or (E_fasciculatus_M_contig80_17781_1 and E_fasciculatus_M_contig137_3087_1) or (E_fasciculatus_M_contig38_11747_1)

5. Carbonic acid hydro-lyase
   hydrogencarbonate + H+ <-> CO2 + H2O  (cytosol)
   Genes: (E_fasciculatus_M_contig23_7759_1) or (E_fasciculatus_M_contig14_3384_1 and E_fasciculatus_M_contig54_14591_1) or (E_fasciculatus_M_contig111_1520_1) or (E_fasciculatus_M_contig38_11753_1) or (E_fasciculatus_M_contig54_14591_1) or (E_fasciculatus_M_contig14_3384_1) or (E_fasciculatus_M_contig299_9801_1)

6. biotin carboxylase
   hydrogencarbonate + a [biotin carboxyl-carrier-protein dimer]-N6-biotinyl-L-lysine + ATP -> phosphate + a [carboxyl-carrier protein dimer]-N6-carboxybiotinyl-L-lysine + ADP + H+  (cytosol)
   Genes: (E_fasciculatus_M_contig419_12811_1 and E_fasciculatus_M_contig133_2915_1) or (E_fasciculatus_M_contig137_3087_1) or (E_fasciculatus_M_contig133_2916_1 and E_fasciculatus_M_contig140_3412_1) or (E_fasciculatus_M_contig131_2862_1) or (E_fasciculatus_M_contig65_16018_1) or (E_fasciculatus_M_contig140_3412_1) or (E_fasciculatus_M_contig133_2916_1) or (E_fasciculatus_M_contig133_2916_1 and E_fasciculatus_M_contig419_12811_1 and E_fasciculatus_M_contig140_3412_1 and E_fasciculatus_M_contig133_2915_1) or (E_fasciculatus_M_contig80_17781_1) or (E_fasciculatus_M_contig38_11759_1) or (E_fasciculatus_M_contig25_8327_1)

7. RXN0-5055
   acetyl-CoA + a [carboxyl-carrier protein dimer]-N6-carboxybiotinyl-L-lysine -> malonyl-CoA + a [biotin carboxyl-carrier-protein dimer]-N6-biotinyl-L-lysine  (cytosol)
   Genes: (E_fasciculatus_M_contig53_14460_1) or (E_fasciculatus_M_contig65_16018_1) or (E_fasciculatus_M_contig131_2862_1) or (E_fasciculatus_M_contig739_17070_1 and E_fasciculatus_M_contig203_6731_1 and E_fasciculatus_M_contig203_6774_1) or (E_fasciculatus_M_contig161_4591_1) or (E_fasciculatus_M_contig140_3412_1) or (E_fasciculatus_M_contig419_12811_1 and E_fasciculatus_M_contig133_2915_1) or (E_fasciculatus_M_contig13_2594_1) or (E_fasciculatus_M_contig133_2916_1 and E_fasciculatus_M_contig140_3412_1) or (E_fasciculatus_M_contig133_2916_1) or (E_fasciculatus_M_contig203_6731_1 and E_fasciculatus_M_contig203_6774_1) or (E_fasciculatus_M_contig739_17070_1) or (E_fasciculatus_M_contig133_2916_1 and E_fasciculatus_M_contig419_12811_1 and E_fasciculatus_M_contig140_3412_1 and E_fasciculatus_M_contig133_2915_1) or (E_fasciculatus_M_contig43_12987_1) or (E_fasciculatus_M_contig255_8532_1) or (E_fasciculatus_M_contig38_11747_1) or (E_fasciculatus_M_contig84_18052_1)

Subsystem: 3-hydroxypropanoate/4-hydroxybutanate cycle